Glycine, serine and threonine metabolism - Microplitis demolitor
KEGG pathway mdl00260
Organism: Microplitis demolitor (Eukaryotes > Animals > Insects > Hymenoptera)
The steps and any description are KEGG's general ones. This genome's genes are matched to them by orthology.
Class: Metabolism > Amino acid metabolism

Serine biosynthesis, glycerate-3P => serine (module M00020, complete in this genome)
1. 3-Phospho-D-glycerate <=> 3-Phosphonooxypyruvate. 3-Phospho-D-glycerate + NAD+ <=> 3-Phosphonooxypyruvate + NADH + H+ (R01513, EC 1.1.1.95). Catalysed by D-3-phosphoglycerate dehydrogenase / 2-oxoglutarate reductase: 103575970.
2. 3-Phosphonooxypyruvate <=> O-Phospho-L-serine. O-Phospho-L-serine + 2-Oxoglutarate <=> 3-Phosphonooxypyruvate + L-Glutamate (R04173, EC 2.6.1.52). Catalysed by phosphoserine aminotransferase: 103576642.
3. O-Phospho-L-serine => L-Serine. O-Phospho-L-serine + H2O <=> L-Serine + Orthophosphate (R00582, EC 3.1.3.3). Catalysed by phosphoserine phosphatase: 103574831.

Glycine cleavage system (module M00621, complete in this genome)
1. Glycine + Lipoylprotein <=> [Protein]-S8-aminomethyldihydrolipoyllysine + CO2 (R03425, EC 1.4.4.2). Catalysed by glycine cleavage system P protein (glycine dehydrogenase): 103571308.
2. [Protein]-S8-aminomethyldihydrolipoyllysine + Tetrahydrofolate <=> Dihydrolipoylprotein + 5,10-Methylenetetrahydrofolate + Ammonia (R04125, EC 2.1.2.10). Catalysed by glycine cleavage system T protein (aminomethyltransferase): 103573554.
3. Dihydrolipoylprotein => Lipoylprotein. Dihydrolipoylprotein + NAD+ <=> Lipoylprotein + NADH + H+ (R03815, EC 1.8.1.4). Catalysed by dihydrolipoyl dehydrogenase: 103578308.
4. From the substrate of step 2: Glycine + Tetrahydrofolate => Ammonia + 5,10-Methylenetetrahydrofolate. Glycine + Tetrahydrofolate + NAD+ <=> 5,10-Methylenetetrahydrofolate + Ammonia + CO2 + NADH + H+ (R01221, EC 1.4.1.27). Catalysed by glycine cleavage system P protein (glycine dehydrogenase): 103571308; dihydrolipoyl dehydrogenase: 103578308; glycine cleavage system T protein (aminomethyltransferase): 103573554; glycine cleavage system H protein: ppl (103572809).

Cysteine biosynthesis, homocysteine + serine => cysteine (module M00338, complete in this genome)
1. L-Serine + L-Homocysteine => L-Cystathionine. L-Serine + L-Homocysteine <=> L-Cystathionine + H2O (R01290, EC 4.2.1.22). Catalysed by cystathionine beta-synthase: Cbs (103575041).
2. L-Cystathionine <=> L-Cysteine. L-Cystathionine + H2O <=> L-Cysteine + Ammonia + 2-Oxobutanoate (R01001, EC 4.4.1.1). Catalysed by cystathionine gamma-lyase: Cth (103580034).

Further reactions
- Glycine <=> L-Serine. 5,10-Methylenetetrahydrofolate + Glycine + H2O <=> Tetrahydrofolate + L-Serine (R00945, EC 2.1.2.1). Catalysed by glycine hydroxymethyltransferase: Shmt (103576237).
- Sarcosine => Glycine. Sarcosine + Tetrahydrofolate + Electron-transferring flavoprotein <=> Glycine + 5,10-Methylenetetrahydrofolate + Reduced electron-transferring flavoprotein (R00611, EC 1.5.8.3). Catalysed by sarcosine dehydrogenase: 103575471.
- Betaine aldehyde => Betaine. Betaine aldehyde + NAD+ + H2O <=> Betaine + NADH + 2 H+ (R02565, EC 1.2.1.8). Catalysed by aldehyde dehydrogenase family 7 member A1: Aldh7A1 (103568681).
- Betaine aldehyde => Betaine. Betaine aldehyde + NADP+ + H2O <=> Betaine + NADPH + 2 H+ (R02566, EC 1.2.1.8). Catalysed by aldehyde dehydrogenase family 7 member A1: Aldh7A1.
- L-Threonine <=> Glycine. L-Threonine <=> Glycine + Acetaldehyde (R00751, EC 4.1.2.48). Catalysed by threonine aldolase: 103568945, 106694001.
- Glycine <=> Sarcosine. S-Adenosyl-L-methionine + Glycine <=> S-Adenosyl-L-homocysteine + Sarcosine (R00367, EC 2.1.1.20). Catalysed by glycine N-methyltransferase: 103577735, 103578163, 103578164, 103578165, 103578166, 103578167.
- Glycine <=> L-2-Amino-3-oxobutanoic acid. Acetyl-CoA + Glycine <=> CoA + L-2-Amino-3-oxobutanoic acid (R00371, EC 2.3.1.29). Catalysed by glycine C-acetyltransferase: Gcat (103568924).
- Aminoacetone => Methylglyoxal. Aminoacetone + H2O + Oxygen <=> Methylglyoxal + Ammonia + Hydrogen peroxide (R02529, EC 1.4.3.4). Catalysed by monoamine oxidase: 103577639.
- Glycine <=> Glyoxylate. Glycine + 2-Oxoglutarate <=> Glyoxylate + L-Glutamate (R00372, EC 2.6.1.44). Catalysed by alanine-glyoxylate transaminase / (R)-3-amino-2-methylpropionate-pyruvate transaminase: 103568860; alanine-glyoxylate transaminase / serine-glyoxylate transaminase / serine-pyruvate transaminase: Agxt (103578034), 106694302, 106694303.
- Glycine => 5-Aminolevulinate. Succinyl-CoA + Glycine <=> 5-Aminolevulinate + CoA + CO2 (R00830, EC 2.3.1.37). Catalysed by 5-aminolevulinate synthase: Alas (103580657).
- Glycine <=> L-Allothreonine. L-Allothreonine <=> Glycine + Acetaldehyde (R06171, EC 4.1.2.48). Catalysed by threonine aldolase: 103568945, 106694001.
- L-Threonine => L-2-Amino-3-oxobutanoic acid. L-Threonine + NAD+ <=> L-2-Amino-3-oxobutanoic acid + NADH + H+ (R01465, EC 1.1.1.103). Catalysed by threonine 3-dehydrogenase: Tdh (103568302).
- L-Serine <=> Hydroxypyruvate. L-Serine + Pyruvate <=> Hydroxypyruvate + L-Alanine (R00585, EC 2.6.1.51). Catalysed by alanine-glyoxylate transaminase / serine-glyoxylate transaminase / serine-pyruvate transaminase: Agxt, 106694302, 106694303.
- L-Serine <=> Glycine. L-Serine + Glyoxylate <=> Hydroxypyruvate + Glycine (R00588, EC 2.6.1.45). Catalysed by alanine-glyoxylate transaminase / serine-glyoxylate transaminase / serine-pyruvate transaminase: Agxt, 106694302, 106694303.
- L-Serine => L-Cysteine. L-Serine + Hydrogen sulfide <=> L-Cysteine + H2O (R00891, EC 4.2.1.22). Catalysed by cystathionine beta-synthase: Cbs.
- D-Glycerate <=> Hydroxypyruvate. D-Glycerate + NAD+ <=> Hydroxypyruvate + NADH + H+ (R01388, EC 1.1.1.81). Catalysed by glyoxylate/hydroxypyruvate reductase: 103571041, 103573471.
- D-Glycerate <=> Hydroxypyruvate. D-Glycerate + NADP+ <=> Hydroxypyruvate + NADPH + H+ (R01392, EC 1.1.1.79, 1.1.1.81). Catalysed by glyoxylate/hydroxypyruvate reductase: 103571041, 103573471.
- D-Glycerate => 2-Phospho-D-glycerate. D-Glycerate + ATP <=> 2-Phospho-D-glycerate + ADP (R08572, EC 2.7.1.165). Catalysed by glycerate 2-kinase: 103573799.
- 2-Phospho-D-glycerate <=> 3-Phospho-D-glycerate (R01518, EC 5.4.2.11). Catalysed by 2,3-bisphosphoglycerate-dependent phosphoglycerate mutase: Pglym78 (103570224).

Modules complete in this genome
- Serine biosynthesis, glycerate-3P => serine (M00020)
- Cysteine biosynthesis, homocysteine + serine => cysteine (M00338)
- Glycine cleavage system (M00621)
